Pathway: beta-Alanine metabolism - Nocardia sputorum
KEGG pathway nspu00410
Organism: Nocardia sputorum (Prokaryotes > Bacteria > Actinomycetota > Nocardia)
The steps and any description are KEGG's general ones. This genome's genes are matched to them by orthology.
Class: Metabolism > Metabolism of other amino acids

Reactions
Propanoyl-CoA <=> Propenoyl-CoA. Propanoyl-CoA + Oxygen <=> Propenoyl-CoA + Hydrogen peroxide (R12356, EC 1.3.3.6). Catalysed by acyl-CoA oxidase: IFM12276_37270.
Propenoyl-CoA <=> 3-Hydroxypropionyl-CoA. 3-Hydroxypropionyl-CoA <=> Propenoyl-CoA + H2O (R03045, EC 4.2.1.17). Catalysed by enoyl-CoA hydratase: paaG_4 (IFM12276_13150), IFM12276_18220, paaG_5 (IFM12276_29650), echA14 (IFM12276_30740), IFM12276_52120; 3-hydroxyacyl-CoA dehydrogenase / enoyl-CoA hydratase / 3-hydroxybutyryl-CoA epimerase: IFM12276_66880.
3-Oxopropanoate => Acetyl-CoA. 3-Oxopropanoate + CoA + NAD+ <=> Acetyl-CoA + CO2 + NADH + H+ (R00705, EC 1.2.1.18, 1.2.1.27). Catalysed by malonate-semialdehyde dehydrogenase (acetylating) / methylmalonate-semialdehyde dehydrogenase: mmsA (IFM12276_16130), IFM12276_52170.
3-Oxopropanoate => Acetyl-CoA. 3-Oxopropanoate + CoA + NADP+ <=> Acetyl-CoA + CO2 + NADPH + H+ (R00706, EC 1.2.1.18). Catalysed by malonate-semialdehyde dehydrogenase (acetylating) / methylmalonate-semialdehyde dehydrogenase: mmsA, IFM12276_52170.
beta-Alanine <=> 3-Oxopropanoate. beta-Alanine + 2-Oxoglutarate <=> 3-Oxopropanoate + L-Glutamate (R00908, EC 2.6.1.19, 2.6.1.55). Catalysed by 4-aminobutyrate aminotransferase: gabT (IFM12276_16400); taurine---2-oxoglutarate transaminase: IFM12276_23530.
beta-Alanine => Pantothenate. ATP + (R)-Pantoate + beta-Alanine <=> AMP + Diphosphate + Pantothenate (R02473, EC 6.3.2.1). Catalysed by pantoate--beta-alanine ligase: panC (IFM12276_00920).
L-Aspartate => beta-Alanine. L-Aspartate <=> beta-Alanine + CO2 (R00489, EC 4.1.1.11, 4.1.1.15). Catalysed by aspartate 1-decarboxylase: panD (IFM12276_00930); glutamate decarboxylase: gadA (IFM12276_02740).
5,6-Dihydrouracil <=> 3-Ureidopropionate. 5,6-Dihydrouracil + H2O <=> 3-Ureidopropionate (R02269, EC 3.5.2.2). Catalysed by dihydropyrimidinase: hydA (IFM12276_22690).
3-Ureidopropionate <=> beta-Alanine. 3-Ureidopropionate + H2O <=> beta-Alanine + CO2 + Ammonia (R00905, EC 3.5.1.6). Catalysed by beta-ureidopropionase: IFM12276_22680.
3-Aminopropanal => beta-Alanine. 3-Aminopropanal + NAD+ + H2O <=> beta-Alanine + NADH + H+ (R00904, EC 1.2.1.3, 1.2.1.5). Catalysed by aldehyde dehydrogenase (NAD+): IFM12276_35540, IFM12276_61290; aldehyde dehydrogenase (NAD(P)+): IFM12276_64900.
4-Aminobutyraldehyde => 4-Aminobutanoate. 4-Aminobutyraldehyde + NAD+ + H2O <=> 4-Aminobutanoate + NADH + H+ (R02549, EC 1.2.1.3). Catalysed by aldehyde dehydrogenase (NAD+): IFM12276_35540, IFM12276_61290.

Compounds on the reference map, across all species
Acetyl-CoA; L-Aspartate; Malonyl-CoA; beta-Alanine; Propanoyl-CoA; Uracil; L-Histidine; 3-Oxopropanoate; Spermidine; 4-Aminobutanoate; Malonate; Carnosine; 5,6-Dihydrouracil; 4-Aminobutyraldehyde; Spermine; Propynoate; Pantothenate; Propenoyl-CoA; 1,3-Diaminopropane; 3-Hydroxypropanoate; N-Acetyl-beta-alanine; beta-Alanyl-N(pi)-methyl-L-histidine; beta-Alanyl-CoA; 3-Ureidopropionate; D-4'-Phosphopantothenate; Quinolinate; beta-Alanyl-L-arginine; beta-Alanyl-L-lysine; 3-Aminopropanal; 3-Hydroxypropionyl-CoA; beta-Nitropropanoate; 3-Aminopropiononitrile

Related pathways
Fatty acid biosynthesis; Pyrimidine metabolism; Alanine, aspartate and glutamate metabolism; Arginine and proline metabolism; Cyanoamino acid metabolism; Propanoate metabolism; Pantothenate and CoA biosynthesis
